Transport, Inner Membrane in Acetohalobium arabaticum DSM 5501
Subsystem of EMBL GEMs Acetohalobium arabaticum DSM 5501, a genome-scale metabolic model of Acetohalobium arabaticum DSM 5501. It holds 84 reactions and 20 genes.
The model file names no subsystems; reactions are grouped by the subsystem or pathway that their identifiers have in BiGG, VMH, KEGG or MetaCyc, so a group may be only a fragment of its pathway.

reaction | equation | compartment | EC | gene rule | PMID
1,2 diacylglycerol transport via flipping (periplasm to cytoplasm, n-C12:0) | 1,2-Diacyl-sn-glycerol (didodecanoyl, n-C12:0) [periplasm] => 1,2-Diacyl-sn-glycerol (didodecanoyl, n-C12:0) [cytosol] | several | - | - | -
1,2 diacylglycerol transport via flipping (periplasm to cytoplasm, n-C14:1) | 1,2-Diacyl-sn-glycerol (ditetradec-7-enoyl, n-C14:1) [periplasm] => 1,2-Diacyl-sn-glycerol (ditetradec-7-enoyl, n-C14:1) [cytosol] | several | - | - | -
1,2 diacylglycerol transport via flipping (periplasm to cytoplasm, n-C16:0) | 1,2-Diacyl-sn-glycerol (dihexadecanoyl, n-C16:0) [periplasm] => 1,2-Diacyl-sn-glycerol (dihexadecanoyl, n-C16:0) [cytosol] | several | - | - | -
1,2 diacylglycerol transport via flipping (periplasm to cytoplasm, n-C16:1) | 1,2-Diacyl-sn-glycerol (dihexadec-9-enoyl, n-C16:1) [periplasm] => 1,2-Diacyl-sn-glycerol (dihexadec-9-enoyl, n-C16:1) [cytosol] | several | - | - | -
1,2 diacylglycerol transport via flipping (periplasm to cytoplasm, n-C18:0) | 1,2-Diacyl-sn-glycerol (dioctadecanoyl, n-C18:0) [periplasm] => 1,2-Diacyl-sn-glycerol (dioctadecanoyl, n-C18:0) [cytosol] | several | - | - | -
1,2 diacylglycerol transport via flipping (periplasm to cytoplasm, n-C18:1) | 1,2-Diacyl-sn-glycerol (dioctadec-11-enoyl, n-C18:1) [periplasm] => 1,2-Diacyl-sn-glycerol (dioctadec-11-enoyl, n-C18:1) [cytosol] | several | - | - | -
2-Acyl-sn-glycero-3-phosphatidate (n-C12:0) transporter via facilitated diffusion (periplasm) | 2-dodecanoyl-sn-glycerol 3-phosphate [periplasm] => 2-dodecanoyl-sn-glycerol 3-phosphate [cytosol] | several | - | - | -
2-Acyl-sn-glycero-3-phosphatidate (n-C16:1) transporter via facilitated diffusion (periplasm) | 2-hexadec-9-enoyl-sn-glycerol 3-phosphate [periplasm] => 2-hexadec-9-enoyl-sn-glycerol 3-phosphate [cytosol] | several | - | - | -
2-Acyl-sn-glycero-3-phosphatidate (n-C18:0) transporter via facilitated diffusion (periplasm) | 2-octadecanoyl-sn-glycerol 3-phosphate [periplasm] => 2-octadecanoyl-sn-glycerol 3-phosphate [cytosol] | several | - | - | -
2-Acyl-sn-glycero-3-phosphoethanolamine (n-C12:0) transporter via facilitated diffusion (periplasm) | 2-Acyl-sn-glycero-3-phosphoethanolamine (n-C12:0) [periplasm] => 2-Acyl-sn-glycero-3-phosphoethanolamine (n-C12:0) [cytosol] | several | - | - | -
2-Acyl-sn-glycero-3-phosphoethanolamine (n-C14:0) transporter via facilitated diffusion (periplasm) | 2-Acyl-sn-glycero-3-phosphoethanolamine (n-C14:0) [periplasm] => 2-Acyl-sn-glycero-3-phosphoethanolamine (n-C14:0) [cytosol] | several | - | - | -
2-Acyl-sn-glycero-3-phosphoethanolamine (n-C14:1) transporter via facilitated diffusion (periplasm) | 2-Acyl-sn-glycero-3-phosphoethanolamine (n-C14:1) [periplasm] => 2-Acyl-sn-glycero-3-phosphoethanolamine (n-C14:1) [cytosol] | several | - | - | -
2-Acyl-sn-glycero-3-phosphoethanolamine (n-C16:0) transporter via facilitated diffusion (periplasm) | 2-Acyl-sn-glycero-3-phosphoethanolamine (n-C16:0) [periplasm] => 2-Acyl-sn-glycero-3-phosphoethanolamine (n-C16:0) [cytosol] | several | - | - | -
2-Acyl-sn-glycero-3-phosphoethanolamine (n-C16:1) transporter via facilitated diffusion (periplasm) | 2-Acyl-sn-glycero-3-phosphoethanolamine (n-C16:1) [periplasm] => 2-Acyl-sn-glycero-3-phosphoethanolamine (n-C16:1) [cytosol] | several | - | - | -
2-Acyl-sn-glycero-3-phosphoethanolamine (n-C18:0) transporter via facilitated diffusion (periplasm) | 2-Acyl-sn-glycero-3-phosphoethanolamine (n-C18:0) [periplasm] => 2-Acyl-sn-glycero-3-phosphoethanolamine (n-C18:0) [cytosol] | several | - | - | -
2-Acyl-sn-glycero-3-phosphoethanolamine (n-C18:1) transporter via facilitated diffusion (periplasm) | 2-Acyl-sn-glycero-3-phosphoethanolamine (n-C18:1) [periplasm] => 2-Acyl-sn-glycero-3-phosphoethanolamine (n-C18:1) [cytosol] | several | - | - | -
3OXOADPt LPAREN pp RPAREN | H+ [periplasm] + 3-Oxoadipate [periplasm] <=> H+ [cytosol] + 3-Oxoadipate [cytosol] | several | - | - | -
Acetoacetate transport via proton symport  (periplasm) | Acetoacetate [periplasm] + H+ [periplasm] <=> Acetoacetate [cytosol] + H+ [cytosol] | several | - | WP_013278787.1 | -
Na+/Acetate symport (periplasm) | Acetate [periplasm] + Sodium [periplasm] <=> Acetate [cytosol] + Sodium [cytosol] | several | - | WP_013277918.1 | -
Adenine transport via proton symport (reversible) (periplasm) | Adenine [periplasm] + H+ [periplasm] <=> Adenine [cytosol] + H+ [cytosol] | several | - | WP_013279009.1 | -
D-alanyl-D-alanine (DalaDala) transport via ABC system (periplasm) | ATP [cytosol] + H2O [cytosol] + D-Alanyl-D-alanine [periplasm] => ADP [cytosol] + D-Alanyl-D-alanine [cytosol] + H+ [cytosol] + Phosphate [cytosol] | several | - | - | -
L-arginine transport via ABC system (periplasm) | ATP [cytosol] + H2O [cytosol] + L-Arginine [periplasm] => ADP [cytosol] + L-Arginine [cytosol] + H+ [cytosol] + Phosphate [cytosol] | several | 3.6.3.21 | WP_013277268.1 and WP_013279121.1 | -
Arginine/agmatine antiport (periplasm) | Agmatine [cytosol] + L-Arginine [periplasm] <=> L-Arginine [cytosol] + Agmatine [periplasm] | several | - | - | -
Butyrate transport via proton symport, reversible (periplasm) | Butyrate (n-C4:0) [periplasm] + H+ [periplasm] <=> Butyrate (n-C4:0) [cytosol] + H+ [cytosol] | several | - | WP_013278787.1 | -
Choline transport via proton symport (periplasm) | Choline [periplasm] + H+ [periplasm] => Choline [cytosol] + H+ [cytosol] | several | - | WP_013277904.1 | -
CO2 transporter via diffusion (periplasm) | CO2 [periplasm] <=> CO2 [cytosol] | several | - | none (spontaneous) | -
L-cysteine uptake via ABC system (periplasm) | ATP [cytosol] + H2O [cytosol] + L-Cysteine [periplasm] => ADP [cytosol] + L-Cysteine [cytosol] + H+ [cytosol] + Phosphate [cytosol] | several | 3.6.3.21 | WP_013277267.1 and WP_013277268.1 and WP_013279212.1 | -
Ethanol reversible transport via diffusion (periplasm) | Ethanol [periplasm] <=> Ethanol [cytosol] | several | - | none (spontaneous) | -
Iron (II) transport via ABC system (GTP) (periplasm) | GTP [cytosol] + H2O [cytosol] + Fe2+ [periplasm] => Fe2+ [cytosol] + GDP [cytosol] + H+ [cytosol] + Phosphate [cytosol] | several | - | WP_013278901.1 | -
Iron (III) transport via ABC system (GTP) (periplasm) | GTP [cytosol] + H2O [cytosol] + Fe3+ [periplasm] => Fe3+ [cytosol] + GDP [cytosol] + H+ [cytosol] + Phosphate [cytosol] | several | - | WP_013278901.1 | -
Enterochelin transport (secretion) | Enterochelin [cytosol] + H+ [periplasm] => H+ [cytosol] + Enterochelin [periplasm] | several | - | - | -
D-gluconate transport via proton symport, reversible (periplasm) | D-Gluconate [periplasm] + H+ [periplasm] <=> D-Gluconate [cytosol] + H+ [cytosol] | several | - | WP_013278871.1 | -
Sn-Glycerol 3-phosphate transport via ABC system (periplasm) | ATP [cytosol] + H2O [cytosol] + Glycerol 3-phosphate [periplasm] => ADP [cytosol] + Glycerol 3-phosphate [cytosol] + H+ [cytosol] + Phosphate [cytosol] | several | 3.6.3.20 | - | -
Glycolate transport via sodium symport (periplasm) | Glycolate [periplasm] + Sodium [periplasm] => Glycolate [cytosol] + Sodium [cytosol] | several | - | WP_013277918.1 | -
Glycerol transport via channel (periplasm) | Glycerol [cytosol] <=> Glycerol [periplasm] | several | - | none (spontaneous) | -
Guanine transport in via proton symport (periplasm) | Guanine [periplasm] + H+ [periplasm] => Guanine [cytosol] + H+ [cytosol] | several | - | WP_013279009.1 | -
H2O transport via diffusion (periplasm) | H2O [periplasm] <=> H2O [cytosol] | several | - | none (spontaneous) | -
Hydrogen transport diffusion (periplasm) | H2 [periplasm] <=> H2 [cytosol] | several | - | none (spontaneous) | -
Hexanoate transport via proton symport, reversible (periplasm) | H+ [periplasm] + Hexanoate (n-C6:0) [periplasm] <=> H+ [cytosol] + Hexanoate (n-C6:0) [cytosol] | several | - | WP_013278787.1 | -
L-histidine transport via ABC system (periplasm) | ATP [cytosol] + H2O [cytosol] + L-Histidine [periplasm] => ADP [cytosol] + H+ [cytosol] + L-Histidine [cytosol] + Phosphate [cytosol] | several | 3.6.3.21 | WP_013277268.1 and WP_013279121.1 | -
Hypoxanthine transport in via proton symport (periplasm) | H+ [periplasm] + Hypoxanthine [periplasm] => H+ [cytosol] + Hypoxanthine [cytosol] | several | - | WP_013279009.1 | -
KDO(2)-lipid IV A transport via ABC system (periplasm) | ATP [cytosol] + H2O [cytosol] + KDO(2)-lipid IV(A) [cytosol] => ADP [cytosol] + H+ [cytosol] + Phosphate [cytosol] + KDO(2)-lipid IV(A) [periplasm] | several | - | WP_013277656.1 or WP_083771396.1 | -
L-lysine transport via ABC system (periplasm) | ATP [cytosol] + H2O [cytosol] + L-Lysine [periplasm] => ADP [cytosol] + H+ [cytosol] + L-Lysine [cytosol] + Phosphate [cytosol] | several | 3.6.3.21 | WP_013277268.1 and WP_013279121.1 | -
Melibiose transport in via antiport (periplasm) | Melibiose [cytosol] + H+ [periplasm] => H+ [cytosol] + Melibiose [periplasm] | several | - | - | -
Methanol reversible transport via diffusion (periplasm) | Methanol [periplasm] <=> Methanol [cytosol] | several | - | none (spontaneous) | -
Nitrogen exchange, diffusion (periplasm) | Nitrogen [periplasm] <=> Nitrogen [cytosol] | several | - | - | -
Phosphatidate transport via ABC system (n-C12:0, periplasm) | ATP [cytosol] + H2O [cytosol] + 1,2-didodecanoyl-sn-glycerol 3-phosphate [cytosol] => ADP [cytosol] + H+ [cytosol] + Phosphate [cytosol] + 1,2-didodecanoyl-sn-glycerol 3-phosphate [periplasm] | several | - | WP_013277656.1 or WP_083771396.1 | -
Phosphatidate transport via ABC system (n-C14:1, periplasm) | ATP [cytosol] + H2O [cytosol] + 1,2-ditetradec-7-enoyl-sn-glycerol 3-phosphate [cytosol] => ADP [cytosol] + H+ [cytosol] + Phosphate [cytosol] + 1,2-ditetradec-7-enoyl-sn-glycerol 3-phosphate [periplasm] | several | - | WP_013277656.1 or WP_083771396.1 | -
Phosphatidate transport via ABC system (n-C16:0, periplasm) | ATP [cytosol] + H2O [cytosol] + 1,2-dihexadecanoyl-sn-glycerol 3-phosphate [cytosol] => ADP [cytosol] + H+ [cytosol] + Phosphate [cytosol] + 1,2-dihexadecanoyl-sn-glycerol 3-phosphate [periplasm] | several | - | WP_013277656.1 or WP_083771396.1 | -
Phosphatidate transport via ABC system (n-C16:1, periplasm) | ATP [cytosol] + H2O [cytosol] + 1,2-dihexadec-9-enoyl-sn-glycerol 3-phosphate [cytosol] => ADP [cytosol] + H+ [cytosol] + Phosphate [cytosol] + 1,2-dihexadec-9-enoyl-sn-glycerol 3-phosphate [periplasm] | several | - | WP_013277656.1 or WP_083771396.1 | -
Phosphatidate transport via ABC system (n-C18:0, periplasm) | ATP [cytosol] + H2O [cytosol] + 1,2-dioctadecanoyl-sn-glycerol 3-phosphate [cytosol] => ADP [cytosol] + H+ [cytosol] + Phosphate [cytosol] + 1,2-dioctadecanoyl-sn-glycerol 3-phosphate [periplasm] | several | - | WP_013277656.1 or WP_083771396.1 | -
Phosphatidate transport via ABC system (n-C18:1, periplasm) | ATP [cytosol] + H2O [cytosol] + 1,2-dioctadec-11-enoyl-sn-glycerol 3-phosphate [cytosol] => ADP [cytosol] + H+ [cytosol] + Phosphate [cytosol] + 1,2-dioctadec-11-enoyl-sn-glycerol 3-phosphate [periplasm] | several | - | WP_013277656.1 or WP_083771396.1 | -
Phosphatidylethanolamine transport via ABC system (n-C12:0, periplasm) | ATP [cytosol] + H2O [cytosol] + Phosphatidylethanolamine (didodecanoyl, n-C12:0) [cytosol] => ADP [cytosol] + H+ [cytosol] + Phosphate [cytosol] + Phosphatidylethanolamine (didodecanoyl, n-C12:0) [periplasm] | several | - | WP_013277656.1 or WP_083771396.1 | -
Phosphatidylethanolamine transport via ABC system (n-C14:0, periplasm) | ATP [cytosol] + H2O [cytosol] + Phosphatidylethanolamine (ditetradecanoyl, n-C14:0) [cytosol] => ADP [cytosol] + H+ [cytosol] + Phosphate [cytosol] + Phosphatidylethanolamine (ditetradecanoyl, n-C14:0) [periplasm] | several | - | WP_013277656.1 or WP_083771396.1 | -
Phosphatidylethanolamine transport via ABC system (n-C14:1, periplasm) | ATP [cytosol] + H2O [cytosol] + Phosphatidylethanolamine (ditetradec-7-enoyl, n-C14:1) [cytosol] => ADP [cytosol] + H+ [cytosol] + Phosphate [cytosol] + Phosphatidylethanolamine (ditetradec-7-enoyl, n-C14:1) [periplasm] | several | - | WP_013277656.1 or WP_083771396.1 | -
Phosphatidylethanolamine transport via ABC system (n-C16:0, periplasm) | ATP [cytosol] + H2O [cytosol] + Phosphatidylethanolamine (dihexadecanoyl, n-C16:0) [cytosol] => ADP [cytosol] + H+ [cytosol] + Phosphate [cytosol] + Phosphatidylethanolamine (dihexadecanoyl, n-C16:0) [periplasm] | several | - | WP_013277656.1 or WP_083771396.1 | -
Phosphatidylethanolamine transport via ABC system (n-C16:1, periplasm) | ATP [cytosol] + H2O [cytosol] + Phosphatidylethanolamine (dihexadec-9enoyl, n-C16:1) [cytosol] => ADP [cytosol] + H+ [cytosol] + Phosphate [cytosol] + Phosphatidylethanolamine (dihexadec-9enoyl, n-C16:1) [periplasm] | several | - | WP_013277656.1 or WP_083771396.1 | -
Phosphatidylethanolamine transport via ABC system (n-C18:0, periplasm) | ATP [cytosol] + H2O [cytosol] + Phosphatidylethanolamine (dioctadecanoyl, n-C18:0) [cytosol] => ADP [cytosol] + H+ [cytosol] + Phosphate [cytosol] + Phosphatidylethanolamine (dioctadecanoyl, n-C18:0) [periplasm] | several | - | WP_013277656.1 or WP_083771396.1 | -
Phosphatidylethanolamine transport via ABC system (n-C18:1, periplasm) | ATP [cytosol] + H2O [cytosol] + Phosphatidylethanolamine (dioctadec-11-enoyl, n-C18:1) [cytosol] => ADP [cytosol] + H+ [cytosol] + Phosphate [cytosol] + Phosphatidylethanolamine (dioctadec-11-enoyl, n-C18:1) [periplasm] | several | - | WP_013277656.1 or WP_083771396.1 | -
Phosphatidylglycerol transport via ABC system (n-C12:0, periplasm) | ATP [cytosol] + H2O [cytosol] + Phosphatidylglycerol (didodecanoyl, n-C12:0) [cytosol] => ADP [cytosol] + H+ [cytosol] + Phosphate [cytosol] + Phosphatidylglycerol (didodecanoyl, n-C12:0) [periplasm] | several | - | WP_013277656.1 or WP_083771396.1 | -
Phosphatidylglycerol transport via ABC system (n-C14:0, periplasm) | ATP [cytosol] + H2O [cytosol] + Phosphatidylglycerol (ditetradecanoyl, n-C14:0) [cytosol] => ADP [cytosol] + H+ [cytosol] + Phosphate [cytosol] + Phosphatidylglycerol (ditetradecanoyl, n-C14:0) [periplasm] | several | - | WP_013277656.1 or WP_083771396.1 | -
Phosphatidylglycerol transport via ABC system (n-C14:1, periplasm) | ATP [cytosol] + H2O [cytosol] + Phosphatidylglycerol (ditetradec-7-enoyl, n-C14:1) [cytosol] => ADP [cytosol] + H+ [cytosol] + Phosphate [cytosol] + Phosphatidylglycerol (ditetradec-7-enoyl, n-C14:1) [periplasm] | several | - | WP_013277656.1 or WP_083771396.1 | -
Phosphatidylglycerol transport via ABC system (n-C16:0, periplasm) | ATP [cytosol] + H2O [cytosol] + Phosphatidylglycerol (dihexadecanoyl, n-C16:0) [cytosol] => ADP [cytosol] + H+ [cytosol] + Phosphate [cytosol] + Phosphatidylglycerol (dihexadecanoyl, n-C16:0) [periplasm] | several | - | WP_013277656.1 or WP_083771396.1 | -
Phosphatidylglycerol transport via ABC system (n-C16:1, periplasm) | ATP [cytosol] + H2O [cytosol] + Phosphatidylglycerol (dihexadec-9-enoyl, n-C16:1) [cytosol] => ADP [cytosol] + H+ [cytosol] + Phosphate [cytosol] + Phosphatidylglycerol (dihexadec-9-enoyl, n-C16:1) [periplasm] | several | - | WP_013277656.1 or WP_083771396.1 | -
Phosphatidylglycerol transport via ABC system (n-C18:0, periplasm) | ATP [cytosol] + H2O [cytosol] + Phosphatidylglycerol (dioctadecanoyl, n-C18:0) [cytosol] => ADP [cytosol] + H+ [cytosol] + Phosphate [cytosol] + Phosphatidylglycerol (dioctadecanoyl, n-C18:0) [periplasm] | several | - | WP_013277656.1 or WP_083771396.1 | -
Phosphatidylglycerol transport via ABC system (n-C18:1, periplasm) | ATP [cytosol] + H2O [cytosol] + Phosphatidylglycerol (dioctadec-11-enoyl, n-C18:1) [cytosol] => ADP [cytosol] + H+ [cytosol] + Phosphate [cytosol] + Phosphatidylglycerol (dioctadec-11-enoyl, n-C18:1) [periplasm] | several | - | WP_013277656.1 or WP_083771396.1 | -
Phosphatidylglycerophosphate transport via ABC system (n-C12:0, periplasm) | ATP [cytosol] + H2O [cytosol] + Phosphatidylglycerophosphate (didodecanoyl, n-C12:0) [cytosol] => ADP [cytosol] + H+ [cytosol] + Phosphate [cytosol] + Phosphatidylglycerophosphate (didodecanoyl, n-C12:0) [periplasm] | several | - | WP_013277656.1 or WP_083771396.1 | -
Phosphatidylglycerophosphate transport via ABC system (n-C14:0, periplasm) | ATP [cytosol] + H2O [cytosol] + Phosphatidylglycerophosphate (ditetradecanoyl, n-C14:0) [cytosol] => ADP [cytosol] + H+ [cytosol] + Phosphate [cytosol] + Phosphatidylglycerophosphate (ditetradecanoyl, n-C14:0) [periplasm] | several | - | WP_013277656.1 or WP_083771396.1 | -
Phosphatidylglycerophosphate transport via ABC system (n-C14:1, periplasm) | ATP [cytosol] + H2O [cytosol] + Phosphatidylglycerophosphate (ditetradec-7-enoyl, n-C14:1) [cytosol] => ADP [cytosol] + H+ [cytosol] + Phosphate [cytosol] + Phosphatidylglycerophosphate (ditetradec-7-enoyl, n-C14:1) [periplasm] | several | - | WP_013277656.1 or WP_083771396.1 | -
Phosphatidylglycerophosphate transport via ABC system (n-C16:0, periplasm) | ATP [cytosol] + H2O [cytosol] + Phosphatidylglycerophosphate (dihexadecanoyl, n-C16:0) [cytosol] => ADP [cytosol] + H+ [cytosol] + Phosphate [cytosol] + Phosphatidylglycerophosphate (dihexadecanoyl, n-C16:0) [periplasm] | several | - | WP_013277656.1 or WP_083771396.1 | -
Phosphatidylglycerophosphate transport via ABC system (n-C16:1, periplasm) | ATP [cytosol] + H2O [cytosol] + Phosphatidylglycerophosphate (dihexadec-9-enoyl, n-C16:1) [cytosol] => ADP [cytosol] + H+ [cytosol] + Phosphate [cytosol] + Phosphatidylglycerophosphate (dihexadec-9-enoyl, n-C16:1) [periplasm] | several | - | WP_013277656.1 or WP_083771396.1 | -
Phosphatidylglycerophosphate transport via ABC system (n-C18:0, periplasm) | ATP [cytosol] + H2O [cytosol] + Phosphatidylglycerophosphate (dioctadecanoyl, n-C18:0) [cytosol] => ADP [cytosol] + H+ [cytosol] + Phosphate [cytosol] + Phosphatidylglycerophosphate (dioctadecanoyl, n-C18:0) [periplasm] | several | - | WP_013277656.1 or WP_083771396.1 | -
Phosphatidylglycerophosphate transport via ABC system (n-C18:1, periplasm) | ATP [cytosol] + H2O [cytosol] + Phosphatidylglycerophosphate (dioctadec-11-enoyl, n-C18:1) [cytosol] => ADP [cytosol] + H+ [cytosol] + Phosphate [cytosol] + Phosphatidylglycerophosphate (dioctadec-11-enoyl, n-C18:1) [periplasm] | several | - | WP_013277656.1 or WP_083771396.1 | -
Protoheme transport via ABC system (periplasm) | ATP [cytosol] + H2O [cytosol] + Protoheme [cytosol] => ADP [cytosol] + H+ [cytosol] + Phosphate [cytosol] + Protoheme [periplasm] | several | 3.6.3.41 | WP_013277692.1 and WP_013277693.1 and WP_013277696.1 | -
Inorganic diphosphatase (one proton translocation) (periplasm) | H2O [cytosol] + Diphosphate [cytosol] => 2 Phosphate [cytosol] + H+ [periplasm] | several | 3.6.1.1 | WP_041667434.1 | -
Na+/Propionate symporter (periplasm) | Sodium [periplasm] + Propionate (n-C3:0) [periplasm] => Sodium [cytosol] + Propionate (n-C3:0) [cytosol] | several | - | WP_013278487.1 | -
Na+/Proline-L symporter (periplasm) | Sodium [periplasm] + L-Proline [periplasm] => Sodium [cytosol] + L-Proline [cytosol] | several | - | WP_013278487.1 | -
UHBZ1t LPAREN pp RPAREN | H+ [periplasm] + 4-Hydroxybenzoate [periplasm] <=> 4-Hydroxybenzoate [cytosol] + H+ [cytosol] | several | - | - | -
Citrate transport out via proton antiport (periplasm) | Citrate [cytosol] + H+ [periplasm] => H+ [cytosol] + Citrate [periplasm] | several | - | - | -
Citrate transport via succinate antiport (periplasm) | Succinate [cytosol] + Citrate [periplasm] => Citrate [cytosol] + Succinate [periplasm] | several | - | WP_013277210.1 | -
D-arabinose transport via proton symport (periplasm) | H+ [periplasm] + D Arabinose [periplasm] => H+ [cytosol] + D Arabinose [cytosol] | several | - | - | -
D-arabinose transport via proton antiport (periplasm) | H+ [periplasm] + D Arabinose [cytosol] => H+ [cytosol] + D Arabinose [periplasm] | several | - | WP_013277915.1 | -
Indole transport via proton symport, irreversible (periplasm) | H+ [cytosol] + Indole [cytosol] => H+ [periplasm] + Indole [periplasm] | several | - | WP_013278800.1 | -
Indole transport via proton symport, reversible (periplasm) | H+ [periplasm] + Indole [periplasm] <=> H+ [cytosol] + Indole [cytosol] | several | - | - | -

Genes: WP_013278787.1, WP_013277918.1, WP_013279009.1, WP_013277268.1, WP_013279121.1, WP_013277904.1, WP_013277210.1, WP_013277267.1, WP_013279212.1, WP_013277915.1, WP_013278901.1, WP_013278871.1, WP_013278800.1, WP_013277656.1, WP_083771396.1, WP_013277692.1, WP_013277693.1, WP_013277696.1, WP_041667434.1, WP_013278487.1